KEGG_XERODERMA_PIGMENTOSUM_GROUP_C-COMPLEMENTING_PROTEIN
Populus trichocarpa, PlantGSEA

xeroderma pigmentosum group C-complementing protein

Genes (1):
- Potri.004G087400
